RNA processing > pre-mRNA splicing > spliceosome assembly and disassembly > Intron-Lariat Spliceosome (ILS) complex
Cucumis sativus L., MapMan bin assignment (PLAZA 5.0)

Identifier: 16.2.7.3
Parent bin: RNA processing > pre-mRNA splicing > spliceosome assembly and disassembly
Child terms with annotated genes: RNA processing > pre-mRNA splicing > spliceosome assembly and disassembly > Intron-Lariat Spliceosome (ILS) complex > component ILP1 (1); RNA processing > pre-mRNA splicing > spliceosome assembly and disassembly > Intron-Lariat Spliceosome (ILS) complex > component STIPL (1); RNA processing > pre-mRNA splicing > spliceosome assembly and disassembly > Intron-Lariat Spliceosome (ILS) complex > helicase component Prp43 (1)

RNA processing > pre-mRNA splicing > spliceosome assembly and disassembly > Intron-Lariat Spliceosome (ILS) complex > component ILP1 (1):
- CsaV3_5G033970

RNA processing > pre-mRNA splicing > spliceosome assembly and disassembly > Intron-Lariat Spliceosome (ILS) complex > component STIPL (1):
- CsaV3_2G035840

RNA processing > pre-mRNA splicing > spliceosome assembly and disassembly > Intron-Lariat Spliceosome (ILS) complex > helicase component Prp43 (1):
- CsaV3_7G030160
